Disease: nemaline myopathy 5
Species: Mus musculus
Database: Rat Genome Database disease ontology annotations
Description: This disease is a nemaline myopathy that has material basis in autosomal dominant or recessive inheritance of a mutation(s) in the TNNT1 gene on chromosome 19q13.
Identifier: DOID:9009369
Synonyms: TNNT1-RELATED DISORDER
Parent terms: is a nemaline myopathy
Child terms with annotated genes: nemaline myopathy 5B (1); nemaline myopathy 5C (1); nemaline myopathy 5A (2)
Evidence codes: ISO sequence orthology

Genes annotated directly (2):
- Mvk (mevalonate kinase): ISO from ClinVar PMID:16835861
- Tnnt1 (troponin T1, skeletal, slow): ISO from ClinVar PMID:10952871
